Organism: Oxynema acuminatum PCC 6304. Proteins placed by automatic annotation (unreviewed entries).

Sub-pathway: (S)-dihydroorotate from bicarbonate
Step 1 of 3: carbamoyl-phosphate synthase (glutamine-hydrolyzing) (EC 6.3.5.5); glutaminase (EC 3.5.1.2). Genes: carA (Oscil6304_0071, K9TBD4)
  hydrogencarbonate + L-glutamine + 2 ATP + H2O = carbamoyl phosphate + L-glutamate + 2 ADP + phosphate + 2 H(+) [RHEA:18633]
  L-glutamine + H2O = L-glutamate + NH4(+) [RHEA:15889]
Step 1 of 3: carbamoyl-phosphate synthase (glutamine-hydrolyzing) (EC 6.3.5.5); carbamoyl-phosphate synthase (ammonia) (EC 6.3.4.16). Genes: carB (Oscil6304_1211, K9TDI2)
  hydrogencarbonate + L-glutamine + 2 ATP + H2O = carbamoyl phosphate + L-glutamate + 2 ADP + phosphate + 2 H(+) [RHEA:18633]
  hydrogencarbonate + NH4(+) + 2 ATP = carbamoyl phosphate + 2 ADP + phosphate + 2 H(+) [RHEA:18029]
Step 2 of 3: aspartate carbamoyltransferase (EC 2.1.3.2). Genes: pyrB (Oscil6304_3734, K9TMR8)
  carbamoyl phosphate + L-aspartate = N-carbamoyl-L-aspartate + phosphate + H(+) [RHEA:20013]

Sub-pathway: orotate from (S)-dihydroorotate (quinone route)
Step 1 of 1: dihydroorotate dehydrogenase (quinone) (EC 1.3.5.2). Genes: pyrD (Oscil6304_4410, K9TN03)
  (S)-dihydroorotate + a quinone = orotate + a quinol [RHEA:30187]

Sub-pathway: UMP from orotate
Step 1 of 2: orotate phosphoribosyltransferase (EC 2.4.2.10). Genes: pyrE (Oscil6304_2393, K9THY5)
  orotidine 5'-phosphate + diphosphate = orotate + 5-phospho-alpha-D-ribose 1-diphosphate [RHEA:10380]
Step 2 of 2: orotidine-5'-phosphate decarboxylase (EC 4.1.1.23). Genes: pyrF (Oscil6304_0650, K9TCY2)
  orotidine 5'-phosphate + H(+) = UMP + CO2 [RHEA:11596]
Step 2 of 2: orotidine-5'-phosphate decarboxylase (EC 4.1.1.23); orotate phosphoribosyltransferase (EC 2.4.2.10). Genes: pyrE (Oscil6304_5328, K9TPR3)
  orotidine 5'-phosphate + H(+) = UMP + CO2 [RHEA:11596]
  orotidine 5'-phosphate + diphosphate = orotate + 5-phospho-alpha-D-ribose 1-diphosphate [RHEA:10380]

Not placed at a step:
Other members. Genes: Oscil6304_5924 (K9TRD0)

Pathway: UMP biosynthesis via de novo pathway (pyrimidine metabolism) in Oxynema acuminatum PCC 6304.
